Organism: Beta vulgaris
Source: MapMan bin assignment (PLAZA 5.0)

Circadian clock system (25):
EL10Ac1g00171, EL10Ac1g00184, EL10Ac1g00364, EL10Ac2g02826, EL10Ac2g03535, EL10Ac2g03948, EL10Ac2g04717, EL10Ac2g04825, EL10Ac2g04827, EL10Ac3g05174, EL10Ac3g05411, EL10Ac5g11059, EL10Ac6g13542, EL10Ac6g13911, EL10Ac6g15439, EL10Ac7g16056, EL10Ac7g17317, EL10Ac7g17333, EL10Ac8g19113, EL10Ac9g21158, EL10Ac9g21414, EL10Ac9g21438, EL10Ac9g21467, EL10Ac9g22977, EL10As4g23406

TOR (Target Of Rapamycin) signalling (11):
EL10Ac3g07013, EL10Ac7g18050, EL10Ac3g05039, EL10Ac2g02674, EL10Ac3g07012, EL10Ac5g10872, EL10Ac9g22169, EL10Ac7g17038, EL10Ac7g17120, EL10Ac1g01636, EL10Ac5g12235

UPR (Unfolded Protein Response) signalling (10):
EL10Ac1g01844, EL10Ac1g01902, EL10Ac3g05838, EL10Ac3g07277, EL10Ac4g09497, EL10Ac4g09767, EL10Ac5g10560, EL10Ac5g12430, EL10Ac6g15042, EL10Ac8g18481

RAM of Ace2 and Morphogenesis) signalling (10):
EL10Ac2g03819, EL10Ac3g04994, EL10Ac4g07631, EL10Ac4g09692, EL10Ac5g11950, EL10Ac6g14290, EL10Ac6g15014, EL10Ac8g19072, EL10Ac8g20216, EL10As5g23476

PpGpp (hyperphosphorylated guanylate) signalling (3):
EL10Ac7g16415, EL10Ac7g17565, EL10Ac3g06253

Programmed Cell Death (PCD) system (28):
EL10Ac1g00514, EL10Ac1g00729, EL10Ac1g00761, EL10Ac2g03930, EL10Ac2g03931, EL10Ac2g03932, EL10Ac2g03942, EL10Ac2g03943, EL10Ac3g07371, EL10Ac3g07374, EL10Ac4g08514, EL10Ac4g09278, EL10Ac5g11237, EL10Ac5g11285, EL10Ac5g12191, EL10Ac5g12286, EL10Ac5g12573, EL10Ac5g13002, EL10Ac6g13582, EL10Ac6g14744, EL10Ac7g17078, EL10Ac8g19097, EL10Ac8g19641, EL10Ac8g19776, EL10Ac8g19863,
EL10Ac8g20428, EL10Ac9g21490, EL10Ac9g21549

SnRK1-kinase regulatory system (15):
EL10Ac8g20258, EL10Ac6g13161, EL10Ac7g16406, EL10Ac1g00725, EL10Ac5g12215, EL10Ac9g21705, EL10Ac1g01669, EL10Ac5g10528, EL10As4g23389, EL10Ac4g09404, EL10Ac9g22567, EL10Ac2g02529, EL10Ac9g22373, EL10Ac7g16484, EL10Ac8g18999

Rop-GTPase regulatory system (43):
EL10Ac6g14929, EL10Ac3g07410, EL10Ac3g07394, EL10Ac8g18437, EL10Ac8g18259, EL10Ac9g22420, EL10Ac9g21308, EL10Ac7g15834, EL10Ac2g04669, EL10Ac8g20191, EL10Ac8g18294, EL10Ac3g06517, EL10Ac3g05655, EL10Ac1g00418, EL10Ac2g04758, EL10Ac9g22830, EL10Ac6g15190, EL10Ac1g01075, EL10Ac1g00204, EL10Ac8g20468, EL10Ac5g12601, EL10Ac1g02160, EL10Ac7g17646, EL10Ac6g15522, EL10Ac7g17310,
EL10As7g23818, EL10Ac7g16901, EL10Ac4g09973, EL10Ac8g20002, EL10Ac9g22027, EL10Ac3g04984, EL10Ac7g17354, EL10Ac4g08381, EL10Ac4g08490, EL10Ac4g07639, EL10Ac9g22550, EL10Ac8g18452, EL10Ac9g22028, EL10Ac4g10116, EL10Ac7g17150, EL10Ac9g21385, EL10Ac7g17178, EL10Ac4g09290

Phosphatidylinositol and inositol phosphate system (61):
EL10Ac1g00025, EL10Ac1g00052, EL10Ac1g00120, EL10Ac1g00265, EL10Ac1g00639, EL10Ac1g01611, EL10Ac1g02325, EL10Ac2g02483, EL10Ac2g02484, EL10Ac2g02799, EL10Ac2g02899, EL10Ac2g02930, EL10Ac2g03316, EL10Ac2g04428, EL10Ac2g04829, EL10Ac2g04831, EL10Ac3g05057, EL10Ac3g05288, EL10Ac3g06109, EL10Ac3g06157, EL10Ac3g06170, EL10Ac3g06477, EL10Ac3g07234, EL10Ac3g07300, EL10Ac4g07687,
EL10Ac4g08605, EL10Ac4g08962, EL10Ac4g09596, EL10Ac4g09915, EL10Ac4g10042, EL10Ac5g11219, EL10Ac5g12074, EL10Ac5g12183, EL10Ac5g12545, EL10Ac5g12930, EL10Ac6g13499, EL10Ac6g13693, EL10Ac6g14076, EL10Ac6g14120, EL10Ac6g14225, EL10Ac6g14663, EL10Ac6g15072, EL10Ac6g15076, EL10Ac6g15699, EL10Ac7g16176, EL10Ac7g16177, EL10Ac7g16178, EL10Ac7g16463, EL10Ac7g16464, EL10Ac7g16491,
EL10Ac7g16689, EL10Ac7g17784, EL10Ac7g18178, EL10Ac8g18960, EL10Ac8g18964, EL10Ac8g20217, EL10Ac9g21377, EL10Ac9g21746, EL10Ac9g21747, EL10Ac9g22171, EL10Ac9g22309

Pyrophosphate homeostasis (6):
EL10Ac1g00163, EL10Ac1g01584, EL10Ac5g12395, EL10Ac6g15535, EL10Ac8g18775, EL10Ac9g21896

Calcium-dependent signalling (70):
EL10Ac7g15857 EL10Ac7g17146 EL10Ac7g15860 EL10Ac7g16472 EL10Ac1g00266 EL10Ac7g15827 EL10Ac5g12555 EL10Ac7g17061 EL10Ac2g04260 EL10Ac5g11227 EL10Ac3g05286 EL10Ac3g05585 EL10Ac1g00085 EL10Ac3g05946 EL10Ac3g05066 EL10Ac7g17058 EL10Ac5g12255 EL10Ac4g09747 EL10Ac1g00463 EL10Ac8g20582 EL10Ac3g07145 EL10Ac8g19634 EL10Ac1g00907 EL10Ac1g01710 EL10Ac4g07804
EL10Ac2g03894 EL10Ac3g07361 EL10Ac5g12853 EL10Ac9g21991 EL10Ac1g00198 EL10Ac4g09134 EL10Ac3g07140 EL10Ac2g04118 EL10Ac6g14878 EL10Ac4g07497 EL10Ac8g18675 EL10Ac5g11805 EL10Ac5g12611 EL10Ac9g22781 EL10Ac9g22210 EL10Ac5g12932 EL10Ac4g10105 EL10Ac1g02091 EL10Ac2g03704 EL10Ac3g07182 EL10Ac4g10241 EL10Ac8g20052 EL10Ac8g18714 EL10Ac3g06250 EL10Ac9g22342
EL10Ac8g20584 EL10Ac5g10596 EL10Ac2g03275 EL10Ac8g18263 EL10Ac4g09665 EL10Ac2g03895 EL10Ac1g00489 EL10Ac4g08744 EL10Ac9g21461 EL10Ac3g07068 EL10Ac5g10925 EL10Ac4g09183 EL10Ac9g22374 EL10Ac4g07542 EL10Ac3g07423 EL10Ac2g04468 EL10Ac9g21542 EL10Ac9g22783 EL10Ac2g03455 EL10Ac3g05804

PEB protein-dependent signalling (8):
EL10Ac4g10025, EL10Ac7g16930, EL10Ac9g21401, EL10Ac8g20548, EL10Ac7g15814, EL10Ac8g20549, EL10Ac3g05715, EL10Ac6g13314

G-protein-dependent signalling (9):
EL10Ac2g02406, EL10Ac3g06275, EL10Ac2g02407, EL10Ac9g21730, EL10Ac9g21790, EL10Ac5g11990, EL10As2g23223, EL10Ac6g14831, EL10Ac2g03650

MapMan bin: Multi-process regulation
Identifier: 27
Child terms with annotated genes: Multi-process regulation > circadian clock system (25); Multi-process regulation > TOR (Target Of Rapamycin) signalling (11); Multi-process regulation > UPR (Unfolded Protein Response) signalling (10); Multi-process regulation > RAM (Regulation of Ace2 and Morphogenesis) signalling (10); Multi-process regulation > ppGpp (hyperphosphorylated guanylate) signalling (3); Multi-process regulation > Programmed Cell Death (PCD) system (28); Multi-process regulation > SnRK1-kinase regulatory system (15); Multi-process regulation > Rop-GTPase regulatory system (43); Multi-process regulation > phosphatidylinositol and inositol phosphate system (61); Multi-process regulation > pyrophosphate homeostasis (6); Multi-process regulation > calcium-dependent signalling (70); Multi-process regulation > PEB protein-dependent signalling (8); Multi-process regulation > G-protein-dependent signalling (9)
